Pathway: Biosynthesis of unsaturated fatty acids - Vibrio harveyi
KEGG pathway vhr01040
Organism: Vibrio harveyi (Prokaryotes > Bacteria > other Gammaproteobacteria > Vibrio)
Projected from a reference pathway through KEGG orthologs, so not all of it need apply to this organism.
Class: Metabolism > Lipid metabolism

Reactions:
  Palmitoyl-CoA => Hexadecanoic acid. Palmitoyl-CoA + H2O <=> CoA + Hexadecanoic acid (R01274, EC 3.1.2.2, 3.1.2.20, 3.1.2.-). Catalysed by acyl-CoA thioesterase I: AL538_24205; acyl-CoA thioesterase II: tesB (AL538_14445); acyl-CoA thioesterase: AL538_03425.
  Stearoyl-CoA => Oleoyl-CoA. Stearoyl-CoA + 2 Ferrocytochrome b5 + Oxygen + 2 H+ <=> Oleoyl-CoA + 2 Ferricytochrome b5 + 2 H2O (R02222, EC 1.14.19.1). Catalysed by stearoyl-CoA desaturase (Delta-9 desaturase): AL538_23255.
  Palmitoyl-CoA => Palmitoleoyl-CoA. Palmitoyl-CoA + 2 Ferrocytochrome b5 + Oxygen + 2 H+ <=> Palmitoleoyl-CoA + 2 Ferricytochrome b5 + 2 H2O (R12173, EC 1.14.19.1). Catalysed by stearoyl-CoA desaturase (Delta-9 desaturase): AL538_23255.
